A KEGG organism pathway
Organism: Apium graveolens (celery) (Eukaryotes > Plants > Eudicots > Parsley family)
Derived from the reference map by orthology, which does not show that the pathway is active here.
Only part of this genome's gene assignments is listed here.

Reactions:
- Pelargonidin 3-O-glucoside => Pelargonidin 3-O-sophoroside. Pelargonidin 3-O-glucoside + UDP-glucose <=> Pelargonidin 3-O-sophoroside + UDP (R07877, EC 2.4.1.297). Catalysed by anthocyanidin 3-O-glucoside 2''-O-glucosyltransferase: 141671973, 141695865, 141697758.
- Cyanidin 3-O-glucoside => Cyanidin 3-O-sophoroside. Cyanidin 3-O-glucoside + UDP-glucose <=> Cyanidin 3-O-sophoroside + UDP (R07878, EC 2.4.1.297). Catalysed by anthocyanidin 3-O-glucoside 2''-O-glucosyltransferase: 141671973, 141695865, 141697758.
- Delphinidin 3-O-glucoside => Delphinidin 3-O-sophoroside. Delphinidin 3-O-glucoside + UDP-glucose <=> Delphinidin 3-O-sophoroside + UDP (R07879, EC 2.4.1.297). Catalysed by anthocyanidin 3-O-glucoside 2''-O-glucosyltransferase: 141671973, 141695865, 141697758.

Name of this pathway: Anthocyanin biosynthesis - Apium graveolens (celery)
KEGG pathway agrv00942
Class: Metabolism > Biosynthesis of other secondary metabolites

Anthocyanidins (aglycones) and anthocyanins (glycosides) are common plant pigments and belong to a structural subclass of flavonoids characterized by a 2-phenylbenzopyrylium unit. They are derived along the flavonoid modification pathways and further separated into three types, pelargonidin, cyanidin, and delphinidin, due to the different number of hydroxyl groups in the phenyl group.
